Organism: Halostagnicola kamekurae. Proteins placed by automatic annotation (unreviewed entries).

Sub-pathway: CTP from cytidine
Step 1 of 3: uridine/cytidine kinase (EC 2.7.1.48). Genes: SAMN04488556_3800 (A0A1I6UEJ5)
  cytidine + ATP = CMP + ADP + H(+) [RHEA:24674]
  uridine + ATP = UMP + ADP + H(+) [RHEA:16825]

Pathway: CTP biosynthesis via salvage pathway (pyrimidine metabolism) in Halostagnicola kamekurae.
